Menaquinone biosynthesis in Salinisphaera orenii subsp. orenii MK-B5

Class: Quinol/quinone metabolism. Proteins placed by automatic annotation (unreviewed entries).

Sub-pathway: menaquinol from 1,4-dihydroxy-2-naphthoate
Step 2 of 2: demethylmenaquinone methyltransferase (EC 2.1.1.163); 2-methoxy-6-polyprenyl-1,4-benzoquinol methylase (EC 2.1.1.201). Genes: ubiE (SAOR_15890, A0A423PFB4)
  a 2-demethylmenaquinol + S-adenosyl-L-methionine = a menaquinol + S-adenosyl-L-homocysteine + H(+) [RHEA:42640]
  a 2-methoxy-6-(all-trans-polyprenyl)benzene-1,4-diol + S-adenosyl-L-methionine = a 5-methoxy-2-methyl-3-(all-trans-polyprenyl)benzene-1,4-diol + S-adenosyl-L-homocysteine + H(+) [RHEA:28286]
